A KEGG organism pathway
Organism: Methyloprofundus sp. INp10_methR40d (Prokaryotes > Bacteria > other Gammaproteobacteria > Methyloprofundus)
Genes are placed on KEGG's reference pathway by orthology. The organism may not use every step.

Reactions
D-Ornithine <=> 5-Amino-2-oxopentanoic acid. D-Ornithine + 2-Oxo acid <=> 5-Amino-2-oxopentanoic acid + D-Amino acid (R02459, EC 2.6.1.21). Catalysed by D-alanine transaminase: methR_P2897.
D-Arginine <=> 5-Guanidino-2-oxopentanoate. D-Arginine + 2-Oxo acid <=> 5-Guanidino-2-oxopentanoate + D-Amino acid (R02924, EC 2.6.1.21). Catalysed by D-alanine transaminase: methR_P2897.
L-Alanine <=> D-Alanine (R00401, EC 5.1.1.1). Catalysed by alanine racemase: methR_P3184.
D-Alanine <=> Pyruvate. D-Alanine + 2-Oxoglutarate <=> Pyruvate + D-Glutamate (R01148, EC 2.6.1.21). Catalysed by D-alanine transaminase: methR_P2897.
D-Alanine => D-Alanyl-D-alanine. ATP + 2 D-Alanine <=> ADP + Orthophosphate + D-Alanyl-D-alanine (R01150, EC 6.3.2.4). Catalysed by D-alanine-D-alanine ligase: methR_P3137.
D-Alanine <=> Pyruvate. D-Amino acid + Pyruvate <=> 2-Oxo acid + D-Alanine (R01344, EC 2.6.1.21). Catalysed by D-alanine transaminase: methR_P2897.
D-Glutamate => UDP-N-acetylmuramoyl-L-alanyl-D-glutamate. ATP + UDP-N-acetylmuramoyl-L-alanine + D-Glutamate <=> ADP + Orthophosphate + UDP-N-acetylmuramoyl-L-alanyl-D-glutamate (R02783, EC 6.3.2.9). Catalysed by UDP-N-acetylmuramoylalanine--D-glutamate ligase: methR_P3142.
D-Phenylalanine <=> Phenylpyruvate. D-Phenylalanine + 2-Oxoglutarate <=> Phenylpyruvate + D-Glutamate (R01582, EC 2.6.1.21). Catalysed by D-alanine transaminase: methR_P2897.
LL-2,6-Diaminoheptanedioate <=> meso-2,6-Diaminoheptanedioate (R02735, EC 5.1.1.7). Catalysed by diaminopimelate epimerase: methR_P0818.
meso-2,6-Diaminoheptanedioate => L-Lysine. meso-2,6-Diaminoheptanedioate <=> L-Lysine + CO2 (R00451, EC 4.1.1.20). Catalysed by diaminopimelate decarboxylase: methR_P0817.
D-Lysine => 6-Amino-2-oxohexanoate. D-Lysine + 2-Oxo acid <=> 6-Amino-2-oxohexanoate + D-Amino acid (R02851, EC 2.6.1.21). Catalysed by D-alanine transaminase: methR_P2897.

Name of this pathway: D-Amino acid metabolism - Methyloprofundus sp. INp10_methR40d
KEGG pathway mein00470
Class: Metabolism > Metabolism of other amino acids
